NAD biosynthesis in Alkalilimnicola ehrlichii MLHE-1

Genome GCF_000014785.1 (Gammaproteobacteria); 7 of 9 orthologous groups present.

- NadB, Aspartate oxidase (COG0029; EC 1.4.3.16): MLG_RS06830 (WP_011629082.1, 544 aa)
  L-aspartate + O2 = iminosuccinate + H2O2
- NadA, Quinolinate synthase (COG0379; EC 2.5.1.72): MLG_RS03840 (WP_232209300.1, 348 aa)
  iminosuccinate + dihydroxyacetone phosphate = quinolinate + phosphate + 2 H2O + H(+)
- NadC, Nicotinate-nucleotide pyrophosphorylase (COG0157; EC 2.4.2.19): MLG_RS10640 (WP_011629833.1, 285 aa)
  nicotinate beta-D-ribonucleotide + CO2 + diphosphate = quinolinate + 5-phospho-alpha-D-ribose 1-diphosphate + 2 H(+)
- PncB, Nicotinate phosphoribosyltransferase (COG1488; EC 6.3.4.21): MLG_RS10090 (WP_011629721.1, 447 aa)
  5-phospho-alpha-D-ribose 1-diphosphate + nicotinate + ATP + H2O = nicotinate beta-D-ribonucleotide + ADP + phosphate + diphosphate
- NadD, Nicotinate mononucleotide adenylyltransferase (COG1057; EC 2.7.7.18): MLG_RS02030 (WP_011628154.1, 224 aa)
  nicotinate beta-D-ribonucleotide + ATP + H(+) = deamido-NAD(+) + diphosphate
- NadE, NAD+ synthase (COG0171; EC 6.3.1.5): MLG_RS12890 (WP_011630282.1, 541 aa)
  deamido-NAD(+) + NH4(+) + ATP = AMP + diphosphate + NAD(+) + H(+)
- PncC, Nicotinamide mononucleotide deamidase (COG1546; EC 3.5.1.42): MLG_RS07580 (WP_011629228.1, 168 aa)
  beta-nicotinamide D-ribonucleotide + H2O = nicotinate beta-D-ribonucleotide + NH4(+)
Not found in this genome: NadR (COG1056), NadR3 (COG3172)
